# Lipid metabolism > lipid A biosynthesis > UDP-3-O-acyl N-acetylglucosamine deacetylase (LpxC)

Organism: Pisum sativum
Source: MapMan bin assignment (PLAZA 5.0)

Genes assigned to this bin (1):
- Psat6g046400

Identifier: 5.6.2
Parent bin: Lipid metabolism > lipid A biosynthesis
